Organism: Frigoribacterium NBH87, genome GCF_014217665.1 (Actinomycetota); 11 of 18 orthologous groups of one pathway present.

- Pgi, Glucose-6-phosphate isomerase (COG0166; EC 5.3.1.9): F1C15_RS01965 (WP_185232677.1, 531 aa), F1C15_RS12290 (WP_185231492.1, 575 aa)
  alpha-D-glucose 6-phosphate = beta-D-fructose 6-phosphate
- PfkA, 6-phosphofructokinase, ATP- or PPi-dependent (COG0205; EC 2.7.1.11;EC 2.7.1.90): F1C15_RS08745 (WP_056057987.1, 341 aa)
  beta-D-fructose 6-phosphate + ATP = beta-D-fructose 1,6-bisphosphate + ADP + H(+); beta-D-fructose 6-phosphate + diphosphate = beta-D-fructose 1,6-bisphosphate + phosphate + H(+)
- RbsK, 6-phosphofructokinase, ribokinase family (COG0524; EC 2.7.1.11): F1C15_RS06225 (WP_185234127.1, 308 aa), F1C15_RS06440 (WP_185233675.1, 300 aa), F1C15_RS08290 (WP_185230567.1, 302 aa), F1C15_RS10670 (WP_185231086.1, 307 aa)
  beta-D-fructose 6-phosphate + ATP = beta-D-fructose 1,6-bisphosphate + ADP + H(+)
- Fba, Fructose bisphosphate aldolase, class II (COG0191; EC 4.1.2.13): F1C15_RS05215 (WP_056056655.1, 342 aa)
  beta-D-fructose 1,6-bisphosphate = D-glyceraldehyde 3-phosphate + dihydroxyacetone phosphate
- FbaB, Fructose bisphosphate aldolase, class IA (COG1830; EC 4.1.2.13): F1C15_RS06220 (WP_185233632.1, 309 aa)
  beta-D-fructose 1,6-bisphosphate = D-glyceraldehyde 3-phosphate + dihydroxyacetone phosphate
- TpiA, Triosephosphate isomerase (COG0149; EC 5.3.1.1): F1C15_RS01935 (WP_185232673.1, 262 aa), F1C15_RS12650 (WP_185231591.1, 271 aa)
  D-glyceraldehyde 3-phosphate = dihydroxyacetone phosphate
- GapA, Glyceraldehyde-3-phosphate dehydrogenase (COG0057; EC 1.2.1.12): F1C15_RS01925 (WP_056054816.1, 334 aa)
  D-glyceraldehyde 3-phosphate + phosphate + NAD(+) = (2R)-3-phospho-glyceroyl phosphate + NADH + H(+)
- Pgk, 3-phosphoglycerate kinase (COG0126; EC 2.7.2.3): F1C15_RS01930 (WP_185232671.1, 403 aa)
  (2R)-3-phosphoglycerate + ATP = (2R)-3-phospho-glyceroyl phosphate + ADP
- GpmA, Phosphoglycerate mutase, BPG-dependent (COG0588; EC 5.4.2.11): F1C15_RS06540 (WP_185233693.1, 250 aa)
  (2R)-2-phosphoglycerate = (2R)-3-phosphoglycerate
- Eno, Enolase (COG0148; EC 4.2.1.11): F1C15_RS05350 (WP_185233409.1, 426 aa)
  (2R)-2-phosphoglycerate = phosphoenolpyruvate + H2O
- PykF, Pyruvate kinase (COG0469; EC 2.7.1.40): F1C15_RS01820 (WP_185232653.1, 487 aa)
  pyruvate + ATP = phosphoenolpyruvate + ADP + H(+)
Not found in this genome: Glk (COG0837), Hxk (COG5026), OxdD (COG2140), Pfk2 (COG4809), Fba1 (COG3588), GpmI (COG0696), ApgM (COG3635)

Pathway or system: Glycolysis.
